# Other glycan degradation - Anaerocolumna cellulosilytica
KEGG pathway acel00511
Organism: Anaerocolumna cellulosilytica (Prokaryotes > Bacteria > Clostridia > Anaerocolumna)
Derived from the reference map by orthology, which does not show that the pathway is active here.
Class: Metabolism > Glycan biosynthesis and metabolism

Genes
acsn021_16050: hypothetical protein [K01190; EC 3.2.1.23]
acsn021_17960: beta-galactosidase [K01190; EC 3.2.1.23]
acsn021_19070: glycoside hydrolase family 42 [K01190; EC 3.2.1.23]
acsn021_19260: hypothetical protein [K01190; EC 3.2.1.23]
acsn021_30990: beta-galactosidase [K01190; EC 3.2.1.23]
acsn021_08240: beta-galactosidase [K01190; EC 3.2.1.23]
acsn021_26320: hypothetical protein [K12373; EC 3.2.1.52]
acsn021_26340: alpha-mannosidase [K01191; EC 3.2.1.24]
acsn021_43330: alpha-mannosidase [K01191; EC 3.2.1.24]
acsn021_19100: alpha-L-fucosidase [K01206; EC 3.2.1.51]
acsn021_26210: alpha-L-fucosidase [K01206; EC 3.2.1.51]
acsn021_07930: alpha-L-fucosidase [K01206; EC 3.2.1.51]
acsn021_15290: alpha/beta hydrolase [K15923; EC 3.2.1.51]
acsn021_34450: hypothetical protein [K15923; EC 3.2.1.51]
acsn021_08310: hypothetical protein [K15923; EC 3.2.1.51]
srfJ (acsn021_36530): glycosyl hydrolase [K01201; EC 3.2.1.45]
